Organism: Filobasidium floriforme. Proteins placed by automatic annotation (unreviewed entries).

Sub-pathway: protoheme from protoporphyrin-IX
Step 1 of 1: protoporphyrin ferrochelatase (EC 4.98.1.1). Genes: FFLO_03540 (A0A8K0NQ41)
  heme b + 2 H(+) = protoporphyrin IX + Fe(2+) [RHEA:22584]

Pathway: protoheme biosynthesis (porphyrin-containing compound metabolism) in Filobasidium floriforme.
